Pathway: Amino sugar and nucleotide sugar metabolism - Rhodococcus gordoniae
KEGG pathway rgor00520
Organism: Rhodococcus gordoniae (Prokaryotes > Bacteria > Actinomycetota > Rhodococcus)
Projected from a reference pathway through KEGG orthologs, so not all of it need apply to this organism.
Class: Metabolism > Glycan biosynthesis and metabolism

[UDP-MurNAc biosynthesis, Fru-6P => UDP-MurNAc (module M00995, complete in this genome)]
1. D-Fructose 6-phosphate => D-Glucosamine 6-phosphate. L-Glutamine + D-Fructose 6-phosphate <=> L-Glutamate + D-Glucosamine 6-phosphate (R00768, EC 2.6.1.16). Catalysed by glutamine---fructose-6-phosphate transaminase (isomerizing): glmS (NMQ04_15090).
2. D-Glucosamine 6-phosphate <=> alpha-D-Glucosamine 1-phosphate. alpha-D-Glucosamine 1-phosphate <=> D-Glucosamine 6-phosphate (R02060, EC 5.4.2.10). Catalysed by phosphoglucosamine mutase: glmM (NMQ04_15110).
3. alpha-D-Glucosamine 1-phosphate => N-Acetyl-alpha-D-glucosamine 1-phosphate. Acetyl-CoA + alpha-D-Glucosamine 1-phosphate <=> CoA + N-Acetyl-alpha-D-glucosamine 1-phosphate (R05332, EC 2.3.1.157). Catalysed by bifunctional UDP-N-acetylglucosamine pyrophosphorylase / glucosamine-1-phosphate N-acetyltransferase: glmU (NMQ04_05010).
4. N-Acetyl-alpha-D-glucosamine 1-phosphate => UDP-N-acetyl-alpha-D-glucosamine. UTP + N-Acetyl-alpha-D-glucosamine 1-phosphate <=> Diphosphate + UDP-N-acetyl-alpha-D-glucosamine (R00416, EC 2.7.7.23). Catalysed by bifunctional UDP-N-acetylglucosamine pyrophosphorylase / glucosamine-1-phosphate N-acetyltransferase: glmU.
5. UDP-N-acetyl-alpha-D-glucosamine => UDP-N-acetyl-3-(1-carboxyvinyl)-D-glucosamine. Phosphoenolpyruvate + UDP-N-acetyl-alpha-D-glucosamine <=> UDP-N-acetyl-3-(1-carboxyvinyl)-D-glucosamine + Orthophosphate (R00660, EC 2.5.1.7). Catalysed by UDP-N-acetylglucosamine 1-carboxyvinyltransferase: murA (NMQ04_07455).
6. UDP-N-acetyl-3-(1-carboxyvinyl)-D-glucosamine => UDP-N-acetylmuramate. UDP-N-acetylmuramate + NAD+ <=> UDP-N-acetyl-3-(1-carboxyvinyl)-D-glucosamine + NADH + H+ (R03191, EC 1.3.1.98). Catalysed by UDP-N-acetylmuramate dehydrogenase: NMQ04_16250. Alternatively: UDP-N-acetylmuramate + NADP+ <=> UDP-N-acetyl-3-(1-carboxyvinyl)-D-glucosamine + NADPH + H+ (R03192, EC 1.3.1.98). Catalysed by UDP-N-acetylmuramate dehydrogenase: NMQ04_16250.

[UDP-Glc biosynthesis, Glc => UDP-Glc (module M00549, complete in this genome)]
1. alpha-D-Glucose => alpha-D-Glucose 6-phosphate. ATP + alpha-D-Glucose <=> ADP + alpha-D-Glucose 6-phosphate (R01786, EC 2.7.1.2). Catalysed by glucokinase: NMQ04_12770, NMQ04_18345. Alternatively: Polyphosphate + alpha-D-Glucose <=> Polyphosphate + alpha-D-Glucose 6-phosphate (R02189, EC 2.7.1.63). Catalysed by polyphosphate glucokinase: NMQ04_09150.
2. alpha-D-Glucose 6-phosphate <=> D-Glucose 1-phosphate. D-Glucose 1-phosphate <=> alpha-D-Glucose 6-phosphate (R00959, EC 5.4.2.2). Catalysed by phosphoglucomutase: pgm (NMQ04_14020).
3. D-Glucose 1-phosphate <=> UDP-glucose. UTP + D-Glucose 1-phosphate <=> Diphosphate + UDP-glucose (R00289, EC 2.7.7.9). Catalysed by UTP--glucose-1-phosphate uridylyltransferase: NMQ04_04730, NMQ04_17700.

[GDP-Man biosynthesis, Fru-6P => GDP-Man (module M01000, complete in this genome)]
1. D-Fructose 6-phosphate <=> D-Mannose 6-phosphate. D-Mannose 6-phosphate <=> D-Fructose 6-phosphate (R00772, EC 5.3.1.8). Catalysed by mannose-6-phosphate isomerase: manA (NMQ04_14435).
2. D-Mannose 6-phosphate <=> D-Mannose 1-phosphate (R01818, EC 5.4.2.8). Catalysed by phosphomannomutase: NMQ04_14445, NMQ04_14745.
3. D-Mannose 1-phosphate <=> GDP-mannose. GTP + D-Mannose 1-phosphate <=> Diphosphate + GDP-mannose (R00885, EC 2.7.7.13). Catalysed by mannose-1-phosphate guanylyltransferase: NMQ04_14485.

[UDP-Gal biosynthesis, Gal => UDP-Gal (module M00554, complete in this genome)]
1. alpha-D-Galactose => alpha-D-Galactose 1-phosphate. ATP + alpha-D-Galactose <=> ADP + alpha-D-Galactose 1-phosphate (R01092, EC 2.7.1.6). Catalysed by galactokinase: galK (NMQ04_17320).
2. alpha-D-Galactose 1-phosphate <=> UDP-alpha-D-galactose. UDP-glucose + alpha-D-Galactose 1-phosphate <=> D-Glucose 1-phosphate + UDP-alpha-D-galactose (R00955, EC 2.7.7.12). Catalysed by UDPglucose--hexose-1-phosphate uridylyltransferase: galT (NMQ04_17325).

[UDP-Galf biosynthesis, UDP-Glc => UDP-Galf (module M01004, complete in this genome)]
1. UDP-glucose <=> UDP-alpha-D-galactose (R00291, EC 5.1.3.2). Catalysed by UDP-glucose 4-epimerase: galE (NMQ04_09075), NMQ04_16130.
2. UDP-alpha-D-galactose <=> UDP-alpha-D-galactofuranose (R00505, EC 5.4.99.9). Catalysed by UDP-galactopyranose mutase: glf (NMQ04_00790).

[Further reactions]
  UDP-glucose => UDP-glucuronate. UDP-glucose + H2O + 2 NAD+ <=> UDP-glucuronate + 2 NADH + 2 H+ (R00286, EC 1.1.1.22). Catalysed by UDPglucose 6-dehydrogenase: NMQ04_17675.
  Chitobiose => N-Acetyl-D-glucosamine. Chitobiose + H2O <=> 2 N-Acetyl-D-glucosamine (R00022, EC 3.2.1.52). Catalysed by beta-N-acetylhexosaminidase: NMQ04_18290.
  alpha-D-Glucose 6-phosphate <=> beta-D-Fructose 6-phosphate (R02740, EC 5.3.1.9). Catalysed by glucose-6-phosphate isomerase: pgi (NMQ04_04540), pgi (NMQ04_18800).
  alpha-D-Glucose 6-phosphate <=> D-Fructose 6-phosphate (R13199, EC 5.3.1.9). Catalysed by glucose-6-phosphate isomerase: pgi.
  D-Glucose 1-phosphate <=> ADP-glucose. ATP + D-Glucose 1-phosphate <=> Diphosphate + ADP-glucose (R00948, EC 2.7.7.27). Catalysed by glucose-1-phosphate adenylyltransferase: glgC (NMQ04_05940).
  D-Glucose 1-phosphate <=> CDP-glucose. CTP + D-Glucose 1-phosphate <=> Diphosphate + CDP-glucose (R00956, EC 2.7.7.33). Catalysed by glucose-1-phosphate cytidylyltransferase: NMQ04_05135.
  D-Glucose 1-phosphate => dTDP-glucose. dTTP + D-Glucose 1-phosphate <=> Diphosphate + dTDP-glucose (R02328, EC 2.7.7.24). Catalysed by glucose-1-phosphate thymidylyltransferase: rfbA (NMQ04_00940), rfbA (NMQ04_17685).
  UDP-L-arabinose <=> UDP-L-arabinofuranose (R09009, EC 5.4.99.9). Catalysed by UDP-galactopyranose mutase: glf.
  D-Fructose => D-Fructose 6-phosphate. ATP + D-Fructose <=> ADP + D-Fructose 6-phosphate (R00760, EC 2.7.1.4). Catalysed by fructokinase: NMQ04_05630.

[Modules complete in this genome]
  UDP-Glc biosynthesis, Glc => UDP-Glc (M00549)
  UDP-Gal biosynthesis, Gal => UDP-Gal (M00554)
  UDP-GlcNAc biosynthesis, prokaryotes, Fru-6P => UDP-GlcNAc (M00909)
  UDP-MurNAc biosynthesis, Fru-6P => UDP-MurNAc (M00995)
  UDP-Galf biosynthesis, UDP-Glc => UDP-Galf (M01004)
  GDP-Man biosynthesis, Fru-6P => GDP-Man (M01000)
